A KEGG organism pathway
Organism: Cryobacterium arcticum (Prokaryotes > Bacteria > Actinomycetota > Cryobacterium)
Genes are placed on KEGG's reference pathway by orthology. The organism may not use every step.

[Reaction sequence 1]
Step 1: UDP => dUDP. dUDP + Thioredoxin disulfide + H2O <=> Thioredoxin + UDP (R02018, EC 1.17.4.1). Catalysed by ribonucleoside-diphosphate reductase alpha chain: PA27867_0362; ribonucleoside-diphosphate reductase beta chain: PA27867_0363.
Step 2: dUDP <=> dUTP. ATP + dUDP <=> ADP + dUTP (R02331, EC 2.7.4.6). Catalysed by nucleoside-diphosphate kinase: PA27867_1955.
Step 3: dUTP => dUMP. dUTP + H2O <=> dUMP + Diphosphate (R02100, EC 3.6.1.23). Catalysed by dUTP diphosphatase: PA27867_1914.
Step 4: dUMP => dTMP. dUMP + 5,10-Methylenetetrahydrofolate <=> Dihydrofolate + dTMP (R02101, EC 2.1.1.45). Catalysed by thymidylate synthase: PA27867_1399.
Step 5: dTMP => dTDP. ATP + dTMP <=> ADP + dTDP (R02094, EC 2.7.4.9). Catalysed by dTMP kinase: PA27867_0520.
Step 6: dTDP <=> dTTP. ATP + dTDP <=> ADP + dTTP (R02093, EC 2.7.4.6). Catalysed by nucleoside-diphosphate kinase: PA27867_1955.

[Reaction sequence 2]
Step 1: UMP <=> UDP. ATP + UMP <=> ADP + UDP (R00158, EC 2.7.4.22). Catalysed by uridylate kinase: PA27867_2051.
Step 2: UDP <=> UTP. ATP + UDP <=> ADP + UTP (R00156, EC 2.7.4.6). Catalysed by nucleoside-diphosphate kinase: PA27867_1955.
Step 3: UTP => CTP. ATP + UTP + Ammonia <=> ADP + Orthophosphate + CTP (R00571, EC 6.3.4.2). Catalysed by CTP synthase: PA27867_1197. Alternatively: ATP + UTP + L-Glutamine + H2O <=> ADP + Orthophosphate + CTP + L-Glutamate (R00573, EC 6.3.4.2). Catalysed by CTP synthase: PA27867_1197.
Step 4: CTP <=> CDP. ATP + CDP <=> ADP + CTP (R00570, EC 2.7.4.6). Catalysed by nucleoside-diphosphate kinase: PA27867_1955.

[Reaction sequence 3]
Step 1: ADP => dADP. dADP + Thioredoxin disulfide + H2O <=> Thioredoxin + ADP (R02017, EC 1.17.4.1). Catalysed by ribonucleoside-diphosphate reductase alpha chain: PA27867_0362; ribonucleoside-diphosphate reductase beta chain: PA27867_0363.
Step 2: dADP => dATP. ATP + dADP <=> ADP + dATP (R01137, EC 2.7.4.6). Catalysed by nucleoside-diphosphate kinase: PA27867_1955.
Step 3: New starting compound: GDP => dGDP. dGDP + Thioredoxin disulfide + H2O <=> GDP + Thioredoxin (R02019, EC 1.17.4.1). Catalysed by ribonucleoside-diphosphate reductase alpha chain: PA27867_0362; ribonucleoside-diphosphate reductase beta chain: PA27867_0363.
Step 4: dGDP => dGTP. ATP + dGDP <=> ADP + dGTP (R01857, EC 2.7.4.6). Catalysed by nucleoside-diphosphate kinase: PA27867_1955.
Step 5: New starting compound: CDP => dCDP. dCDP + Thioredoxin disulfide + H2O <=> Thioredoxin + CDP (R02024, EC 1.17.4.1). Catalysed by ribonucleoside-diphosphate reductase alpha chain: PA27867_0362; ribonucleoside-diphosphate reductase beta chain: PA27867_0363.
Step 6: dCDP <=> dCTP. ATP + dCDP <=> ADP + dCTP (R02326, EC 2.7.4.6). Catalysed by nucleoside-diphosphate kinase: PA27867_1955.
Step 7: New starting compound: UDP => dUDP. Reaction R02018 (PA27867_0362, PA27867_0363), as in step 1 of reaction sequence 1.
Step 8: dUDP <=> dUTP. Reaction R02331 (PA27867_1955), as in step 2 of reaction sequence 1.

[Reaction sequence 4]
Step 1: L-Glutamine => Carbamoyl phosphate. 2 ATP + L-Glutamine + HCO3- + H2O <=> 2 ADP + Orthophosphate + L-Glutamate + Carbamoyl phosphate (R00575, EC 6.3.5.5). Catalysed by carbamoyl-phosphate synthase large subunit: PA27867_1847; carbamoyl-phosphate synthase small subunit: PA27867_1848.
Step 2: Carbamoyl phosphate => N-Carbamoyl-L-aspartate. Carbamoyl phosphate + L-Aspartate <=> Orthophosphate + N-Carbamoyl-L-aspartate (R01397, EC 2.1.3.2). Catalysed by aspartate carbamoyltransferase catalytic subunit: PA27867_1851.
Step 3: N-Carbamoyl-L-aspartate <=> (S)-Dihydroorotate. (S)-Dihydroorotate + H2O <=> N-Carbamoyl-L-aspartate (R01993, EC 3.5.2.3). Catalysed by dihydroorotase: PA27867_1850.
Step 4: (S)-Dihydroorotate <=> Orotate. (S)-Dihydroorotate + Quinone <=> Orotate + Hydroquinone (R01868, EC 1.3.5.2). Catalysed by dihydroorotate dehydrogenase: PA27867_1599. Alternatively: (S)-Dihydroorotate + NAD+ <=> Orotate + H+ + NADH (R01869, EC 1.3.1.14). Catalysed by dihydroorotate dehydrogenase electron transfer subunit: PA27867_1122; dihydroorotate dehydrogenase (NAD+) catalytic subunit: PA27867_1121.
Step 5: Orotate + 5-Phospho-alpha-D-ribose 1-diphosphate <=> Orotidine 5'-phosphate. Orotidine 5'-phosphate + Diphosphate <=> Orotate + 5-Phospho-alpha-D-ribose 1-diphosphate (R01870, EC 2.4.2.10). Catalysed by orotate phosphoribosyltransferase: PA27867_3261.
Step 6: Orotidine 5'-phosphate => UMP. Orotidine 5'-phosphate <=> UMP + CO2 (R00965, EC 4.1.1.23). Catalysed by orotidine-5'-phosphate decarboxylase: PA27867_1846.

[Reaction sequence 5 (genes listed for only part of it)]
Step 1: Uracil <=> 5,6-Dihydrouracil. Reaction R00978 or R00977. No gene is listed for this step.
Step 2: 5,6-Dihydrouracil <=> 3-Ureidopropionate. 5,6-Dihydrouracil + H2O <=> 3-Ureidopropionate (R02269, EC 3.5.2.2). Catalysed by dihydropyrimidinase: PA27867_3294.
Step 3: 3-Ureidopropionate => beta-Alanine. 3-Ureidopropionate + H2O <=> beta-Alanine + CO2 + Ammonia (R00905, EC 3.5.1.6). Catalysed by beta-ureidopropionase: PA27867_3295; beta-ureidopropionase / N-carbamoyl-L-amino-acid hydrolase: PA27867_0057.
Step 4: New starting compound: Thymine <=> (R)-5,6-Dihydrothymine. Reaction R01415 or R11026. No gene is listed for this step.
Step 5: (R)-5,6-Dihydrothymine <=> (R)-3-Ureidoisobutyrate. (R)-5,6-Dihydrothymine + H2O <=> (R)-3-Ureidoisobutyrate (R03055, EC 3.5.2.2). Catalysed by dihydropyrimidinase: PA27867_3294.
Step 6: (R)-3-Ureidoisobutyrate => (R)-3-Amino-2-methylpropanoate. (R)-3-Ureidoisobutyrate + H2O <=> (R)-3-Amino-2-methylpropanoate + CO2 + Ammonia (R04666, EC 3.5.1.6). Catalysed by beta-ureidopropionase: PA27867_3295; beta-ureidopropionase / N-carbamoyl-L-amino-acid hydrolase: PA27867_0057.

[Further reactions]
Uracil => (Z)-3-Ureidoacrylate peracid. Uracil + Reduced FMN + Oxygen <=> (Z)-3-Ureidoacrylate peracid + FMN (R09936, EC 1.14.99.46). Catalysed by pyrimidine oxygenase: PA27867_1036, PA27867_2671.
Uracil => UMP. UMP + Diphosphate <=> Uracil + 5-Phospho-alpha-D-ribose 1-diphosphate (R00966, EC 2.4.2.9). Catalysed by uracil phosphoribosyltransferase: PA27867_0220; pyrimidine operon attenuation protein / uracil phosphoribosyltransferase: PA27867_1852.
UMP => Uridine. UMP + H2O <=> Uridine + Orthophosphate (R00963, EC 3.1.3.5). Catalysed by 5'-nucleotidase: PA27867_3259.
Uridine <=> Uracil. Uridine + Orthophosphate <=> Uracil + alpha-D-Ribose 1-phosphate (R01876, EC 2.4.2.3). Catalysed by uridine phosphorylase: PA27867_0145.
dUMP => dUDP. ATP + dUMP <=> ADP + dUDP (R02098, EC 2.7.4.9). Catalysed by dTMP kinase: PA27867_0520.
dUMP => Deoxyuridine. dUMP + H2O <=> Deoxyuridine + Orthophosphate (R02102, EC 3.1.3.5). Catalysed by 5'-nucleotidase: PA27867_3259.
Deoxyuridine => dUMP. ATP + Deoxyuridine <=> ADP + dUMP (R02099, EC 2.7.1.21). Catalysed by thymidine kinase: PA27867_0474.
Deoxyuridine <=> Uracil. Deoxyuridine + Orthophosphate <=> Uracil + 2-Deoxy-D-ribose 1-phosphate (R02484, EC 2.4.2.3, 2.4.2.4). Catalysed by uridine phosphorylase: PA27867_0145; thymidine phosphorylase: PA27867_0598.
dTMP => Thymidine. dTMP + H2O <=> Thymidine + Orthophosphate (R01569, EC 3.1.3.5). Catalysed by 5'-nucleotidase: PA27867_3259.
Thymidine => dTMP. ATP + Thymidine <=> ADP + dTMP (R01567, EC 2.7.1.21). Catalysed by thymidine kinase: PA27867_0474.
Thymidine <=> Thymine + 2-Deoxy-D-ribose 1-phosphate. Thymidine + Orthophosphate <=> Thymine + 2-Deoxy-D-ribose 1-phosphate (R01570, EC 2.4.2.4). Catalysed by thymidine phosphorylase: PA27867_0598.
dTTP => dTMP. dTTP + H2O <=> dTMP + Diphosphate (R11323, EC 3.6.1.-). Catalysed by nucleoside triphosphate pyrophosphatase: PA27867_0607.
UTP => UMP. UTP + H2O <=> UMP + Diphosphate (R00662, EC 3.6.1.-). Catalysed by nucleoside triphosphate pyrophosphatase: PA27867_0607.
UTP => dUTP. UTP + Formate <=> dUTP + CO2 + H2O (R11635, EC 1.1.98.6). Catalysed by ribonucleoside-triphosphate reductase (formate): PA27867_3565.
CTP => CMP. CTP + H2O <=> CMP + Diphosphate (R00515, EC 3.6.1.-). Catalysed by nucleoside triphosphate pyrophosphatase: PA27867_0607.
CMP => Cytidine. CMP + H2O <=> Cytidine + Orthophosphate (R00511, EC 3.1.3.5). Catalysed by 5'-nucleotidase: PA27867_3259.
CMP <=> CDP. ATP + CMP <=> ADP + CDP (R00512, EC 2.7.4.25). Catalysed by CMP/dCMP kinase: PA27867_1206.
dCMP => Deoxycytidine. dCMP + H2O <=> Deoxycytidine + Orthophosphate (R01664, EC 3.1.3.5). Catalysed by 5'-nucleotidase: PA27867_3259.
dCMP <=> dCDP. ATP + dCMP <=> ADP + dCDP (R01665, EC 2.7.4.25). Catalysed by CMP/dCMP kinase: PA27867_1206.
2'-Deoxy-5-hydroxymethylcytidine-5'-diphosphate => 2'-Deoxy-5-hydroxymethylcytidine-5'-triphosphate. 2'-Deoxy-5-hydroxymethylcytidine-5'-diphosphate + ATP <=> 2'-Deoxy-5-hydroxymethylcytidine-5'-triphosphate + ADP (R00139, EC 2.7.4.6). Catalysed by nucleoside-diphosphate kinase: PA27867_1955.
Deoxycytidine => Deoxyuridine. Deoxycytidine + H2O <=> Deoxyuridine + Ammonia (R02485, EC 3.5.4.5). Catalysed by cytidine deaminase: PA27867_0597.
dCTP => dUTP. dCTP + H2O <=> dUTP + Ammonia (R02325, EC 3.5.4.13). Catalysed by dCTP deaminase: PA27867_3568.
Cytidine => Uridine. Cytidine + H2O <=> Uridine + Ammonia (R01878, EC 3.5.4.5). Catalysed by cytidine deaminase: PA27867_0597.
CTP => dCTP. CTP + Formate <=> dCTP + CO2 + H2O (R11636, EC 1.1.98.6). Catalysed by ribonucleoside-triphosphate reductase (formate): PA27867_3565.

Name of this pathway: Pyrimidine metabolism - Cryobacterium arcticum
KEGG pathway cart00240
Class: Metabolism > Nucleotide metabolism

[Modules complete in this genome]
Pyrimidine ribonucleotide biosynthesis, UMP => UDP/UTP,CDP/CTP (M00052)
Deoxyribonucleotide biosynthesis, ADP/GDP/CDP/UDP => dATP/dGTP/dCTP/dUTP (M00053)
Pyrimidine deoxyribonucleotide biosynthesis, UDP => dTTP (M00938)
